Organism: Trifolium pratense
Source: MapMan bin assignment (PLAZA 5.0)

NADH:cytochrome-b5 reductase (3):
TPR.G37984, TPR.G35748, TPR.G7839

Cytochrome shuttle hemoprotein (5):
TPR.G33628, TPR.G4703, TPR.G23724, TPR.G33725, TPR.G5583

MapMan bin: Lipid metabolism > fatty acid biosynthesis > fatty acid desaturation > electron supply
Identifier: 5.1.7.1
Parent bin: Lipid metabolism > fatty acid biosynthesis > fatty acid desaturation
Child terms with annotated genes: Lipid metabolism > fatty acid biosynthesis > fatty acid desaturation > electron supply > NADH:cytochrome-b5 reductase (CBR1) (3); Lipid metabolism > fatty acid biosynthesis > fatty acid desaturation > electron supply > cytochrome electron shuttle hemoprotein (Cyt-b5) (5)
